# Protein homeostasis > ubiquitin-proteasome system > ubiquitin-fold protein deconjugation > SUMO deconjugation > protease (SPF)

Organism: Brassica oleracea
Source: MapMan bin assignment (PLAZA 5.0)

Genes assigned to this bin (5):
- BolC8t48942H
- BolC4t25531H
- BolC5t29532H
- BolC4t25507H
- BolC1t00491H

Identifier: 19.2.3.2.2
Parent bin: Protein homeostasis > ubiquitin-proteasome system > ubiquitin-fold protein deconjugation > SUMO deconjugation
